Protoporphyrin-IX biosynthesis in Flagellimonas eckloniae

Class: Porphyrin-containing compound metabolism. Proteins placed by automatic annotation (unreviewed entries).

Sub-pathway: 5-aminolevulinate from L-glutamyl-tRNA(Glu)
Step 1 of 2: glutamyl-tRNA reductase (EC 1.2.1.70). Genes: hemA (AAY42_11885, A0A0N8WG47)
  (S)-4-amino-5-oxopentanoate + tRNA(Glu) + NADP(+) = L-glutamyl-tRNA(Glu) + NADPH + H(+) [RHEA:12344]
Step 2 of 2: glutamate-1-semialdehyde 2,1-aminomutase (EC 5.4.3.8). Genes: hemL (AAY42_15470, A0A0Q1BKD6)
  (S)-4-amino-5-oxopentanoate = 5-aminolevulinate [RHEA:14265]

Sub-pathway: coproporphyrinogen-III from 5-aminolevulinate
Step 1 of 4: porphobilinogen synthase (EC 4.2.1.24). Genes: AAY42_11925 (A0A0N8WG48)
  2 5-aminolevulinate = porphobilinogen + 2 H2O + H(+) [RHEA:24064]
Step 4 of 4: uroporphyrinogen decarboxylase (EC 4.1.1.37). Genes: hemE (AAY42_11900, A0A0Q1H9Z8)
  uroporphyrinogen III + 4 H(+) = coproporphyrinogen III + 4 CO2 [RHEA:19865]

Sub-pathway: protoporphyrinogen-IX from coproporphyrinogen-III (AdoMet route)
Step 1 of 1: coproporphyrinogen dehydrogenase (EC 1.3.98.3). Genes: AAY42_09490 (A0A0N8WFZ6)
  coproporphyrinogen III + 2 S-adenosyl-L-methionine = protoporphyrinogen IX + 2 5'-deoxyadenosine + 2 L-methionine + 2 CO2 [RHEA:15425]

Sub-pathway: protoporphyrin-IX from protoporphyrinogen-IX
Step 1 of 1. Genes: AAY42_11810 (A0A0Q0XHF0)
  protoporphyrinogen IX + 3 A = protoporphyrin IX + 3 AH2 [RHEA:62000]
